Organism: Brassica oleracea var. capitata
Source: Boleracea_capitataCyc enzyme list, placed on PMN pathways by enzyme name (computationally predicted pathway/genome database)

Steps:
1. ATP + CMP <=> ADP + CDP (EC 2.7.4.14, 2.7.4.25)
   enzyme: CMP kinase, encoded by Bol044521, Bol032458, Bol022293, Bol039515
2. ATP + CDP => ADP + CTP (EC 2.7.4.6)
   no enzyme is linked to this step in the database

Genes (4): Bol044521, Bol032458, Bol022293, Bol039515

Pathway name: CMP phosphorylation

Identifier: PWY-7205
Pathway class: Pyrimidine Nucleotide Salvage
Part of: superpathway of pyrimidine ribonucleosides salvage
Linked pathways: CMP -> pyrimidine ribonucleosides salvage I
Evidence in the reference record: experimental
